# Mutyh
Organism: Mus musculus (translated from human by orthology)
Identifier: Q99P21
Protein name: Adenine DNA glycosylase

Regulation collected from pathway and interaction resources:
Binding partners, no direction known: Lrsam1 [HPRD, SPIKE; PMID 16169070, 16713569]; Pcna [BioGRID, ELM, HPRD, SPIKE; PMID 26377631, 11092888, 16189514, 19153658]; Rpa1 [HPRD, SPIKE; PMID 11092888]